# Redox homeostasis > thiol-based redox regulation

Organism: Citrus clementina
Source: MapMan bin assignment (PLAZA 5.0)

Redox homeostasis > thiol-based redox regulation > thioredoxin reductase activities (4):
LOC18031501, LOC18035778, LOC18050600, LOC18038724

Redox homeostasis > thiol-based redox regulation > peroxiredoxin activities (7):
LOC18054634, LOC18031448, Ciclev10006918m.g, LOC18055968, LOC18038916, LOC18038461, LOC18031989

Redox homeostasis > thiol-based redox regulation > thioredoxin activities (24):
- Ciclev10010213m.g
- LOC18036300 (thioredoxin H-type)
- LOC18037946 (thioredoxin H-type)
- LOC18039239 (thioredoxin-like 3-1, chloroplastic)
- LOC18039826 (thioredoxin H2)
- LOC18039888 (thioredoxin F-type, chloroplastic)
- LOC18040369 (thioredoxin H1)
- LOC18040800 (thioredoxin-like protein CDSP32, chloroplastic)
- LOC18040835 (thioredoxin-like protein CITRX, chloroplastic)
- LOC18040850 (thioredoxin Y1, chloroplastic)
- LOC18040987 (probable nucleoredoxin 2)
- LOC18043830 (thioredoxin X, chloroplastic)
- LOC18044128 (probable nucleoredoxin 1)
- LOC18044463 (thioredoxin H7)
- LOC18044873 (thioredoxin H-type)
- LOC18045305 (thioredoxin-like 3-2, chloroplastic)
- LOC18046234 (thioredoxin-like 1-1, chloroplastic)
- LOC18048441 (thioredoxin-like 1-2, chloroplastic)
- LOC18050871 (thioredoxin O2, mitochondrial)
- LOC18051771 (thioredoxin-like protein CXXS1)
- LOC18054592 (thioredoxin-like protein CXXS1)
- LOC18054977 (TPR repeat-containing thioredoxin TDX)
- LOC18055447 (probable nucleoredoxin 1)
- LOC18055540 (thioredoxin-like 2, chloroplastic)

Redox homeostasis > thiol-based redox regulation > methionine sulfoxide reductase activities (6):
- LOC18047137 (peptide methionine sulfoxide reductase B1, chloroplastic)
- LOC18037445 (peptide methionine sulfoxide reductase A5)
- LOC18033805 (peptide methionine sulfoxide reductase B5)
- LOC18032280 (peptide methionine sulfoxide reductase B5)
- LOC18048631 (peptide methionine sulfoxide reductase)
- LOC18031686 (peptide methionine sulfoxide reductase A1)

Identifier: 10.4
Parent bin: Redox homeostasis
Child terms with annotated genes: Redox homeostasis > thiol-based redox regulation > thioredoxin reductase activities (4); Redox homeostasis > thiol-based redox regulation > peroxiredoxin activities (7); Redox homeostasis > thiol-based redox regulation > thioredoxin activities (24); Redox homeostasis > thiol-based redox regulation > methionine sulfoxide reductase activities (6)
